Organism: Salvia bowleyana
Source: MapMan bin assignment (PLAZA 5.0)

Genes assigned to this bin (1):
- SalBow3G3408

MapMan bin: Photosynthesis > calvin cycle > ribulose-1,5-bisphosphat carboxylase/oxygenase (RuBisCo) activity > RuBisCo assembly > assembly factor (RAF1)
Identifier: 1.2.1.2.5
Parent bin: Photosynthesis > calvin cycle > ribulose-1,5-bisphosphat carboxylase/oxygenase (RuBisCo) activity > RuBisCo assembly
